Organism: Punica granatum
Source: MapMan bin assignment (PLAZA 5.0)

Genes assigned to this bin (2):
- PGR031G1984
- PGR031G0007

MapMan bin: Protein biosynthesis > organelle machinery > mitochondrial ribosome > large ribosomal subunit proteome > component mtRPL14
Identifier: 17.7.1.1.13
Parent bin: Protein biosynthesis > organelle machinery > mitochondrial ribosome > large ribosomal subunit proteome
